Organism: Rhamnella rubrinervis. Proteins placed by automatic annotation (unreviewed entries).

Member: prostaglandin-E synthase (EC 5.3.99.3). Genes: FNV43_RR19929 (A0A8K0DYS1), FNV43_RR11986 (A0A8K0H6J5)
  prostaglandin H2 = prostaglandin E2 [RHEA:12893]
  prostaglandin H2 = (12S)-hydroxy-(5Z,8E,10E)-heptadecatrienoate + malonaldehyde [RHEA:48644]

Pathway: prostaglandin biosynthesis (lipid metabolism) in Rhamnella rubrinervis.
